EMBL GEMs Mycobacterium wolinskyi ATCC 700010: Glyoxylate Metabolism
Organism: Mycobacterium wolinskyi ATCC 700010
3 reactions and 2 genes.
The model file names no subsystems; reactions are grouped by the subsystem or pathway that their identifiers have in BiGG, VMH, KEGG or MetaCyc, so a group may be only a fragment of its pathway.

1. Glycerate kinase (GLYCK), EC 2.7.1.31
   ATP + (R)-Glycerate → 3-Phospho-D-glycerate + ADP + H+  (cytosol)
   Genes: WP_085147895.1

2. Glycolate dehydrogenase (NAD) (GLYCLTDx), EC 1.1.1.79
   Glyoxylate + H+ + NADH → Glycolate + NAD+  (cytosol)
   Genes: WP_085142885.1

3. OXACOAL, EC 6.2.1.8
   ATP + CoA + Oxalate → AMP + Oxalyl-CoA + Diphosphate  (cytosol)

Genes: WP_085147895.1, WP_085142885.1